Purine catabolism in Alistipes onderdonkii ERR2221102
Subsystem of AGORA2 Alistipes onderdonkii ERR2221102, a genome-scale metabolic model of Alistipes onderdonkii ERR2221102, version 2.01. It holds 8 reactions and 6 genes.

- 5-amino-1-(5-phospho-D-ribosyl)imidazole-4-carboxylate + H+ → 5-amino-1-(5-phospho-D-ribosyl)imidazole + CO2 in the cytosol. 5aizc decarboxylase (EC 4.1.1.21), encoded by (ERR2221102.contigs.RAST.CDS.296 and ERR2221102.contigs.RAST.CDS.295) or ERR2221102.contigs.RAST.CDS.296 or ERR2221102.contigs.RAST.CDS.295.
- H2O + IMP → Inosine + phosphate in the cytosol. 5-Nucleotidase (IMP) (EC 3.1.3.5, 3.1.3.99), encoded by ERR2221102.contigs.RAST.CDS.2461.
- Inosine + phosphate ⇌ Hypoxanthine + alpha-D-Ribose 1-phosphate in the cytosol. Purine-Nucleoside Phosphorylase (Inosine) (EC 2.4.2.1, 2.4.2.15), encoded by ERR2221102.contigs.RAST.CDS.675 or ERR2221102.contigs.RAST.CDS.2624.
- Deoxyinosine + phosphate ⇌ 2-Deoxy-D-ribose 1-phosphate + Hypoxanthine in the cytosol. Purine-Nucleoside Phosphorylase (Deoxyinosine) (EC 2.4.2.1, 2.4.2.4), encoded by ERR2221102.contigs.RAST.CDS.675 or ERR2221102.contigs.RAST.CDS.2624.
- 2-deoxyadenosine + phosphate ⇌ 2-Deoxy-D-ribose 1-phosphate + Adenine in the cytosol. Purine-Nucleoside Phosphorylase (Deoxyadenosine) (EC 2.4.2.1), encoded by ERR2221102.contigs.RAST.CDS.2624 or ERR2221102.contigs.RAST.CDS.675.
- Deoxyguanosine + phosphate ⇌ 2-Deoxy-D-ribose 1-phosphate + Guanine in the cytosol. Purine-Nucleoside Phosphorylase (Deoxyguanosine) (EC 2.4.2.1, 2.4.2.4), encoded by ERR2221102.contigs.RAST.CDS.675 or ERR2221102.contigs.RAST.CDS.2624.
- Guanosine + phosphate ⇌ Guanine + alpha-D-Ribose 1-phosphate in the cytosol. Purine-Nucleoside Phosphorylase (Guanosine) (EC 2.4.2.1, 2.4.2.15), encoded by ERR2221102.contigs.RAST.CDS.675 or ERR2221102.contigs.RAST.CDS.2624.
- Diphosphate + Xanthosine 5-phosphate ⇌ 5-Phospho-alpha-D-ribose 1-diphosphate + Xanthine in the cytosol. Xanthine phosphoribosyltransferase, reversible (EC 2.4.2.22, 2.4.2.8), encoded by ERR2221102.contigs.RAST.CDS.1385.

Genes: ERR2221102.contigs.RAST.CDS.296, ERR2221102.contigs.RAST.CDS.295, ERR2221102.contigs.RAST.CDS.2461, ERR2221102.contigs.RAST.CDS.2624, ERR2221102.contigs.RAST.CDS.675, ERR2221102.contigs.RAST.CDS.1385